Organism: Heterocephalus glaber
Source: Rat Genome Database Pathway Ontology annotations
Evidence codes: ISO sequence orthology

Genes annotated directly: ISO from SMPDB (4):
Ace Agt Agtr1 Ren

Pathway: lisinopril pharmacodynamics pathway
The pathway of lisinopril-target interaction and of the biochemical or physiological responses to drug. The drug is an ACE inhibitor used for the treatment of hypertension and also for other cardiovascular and kidney diseases. Genetic variations can cause differences in the response of the organism to the drug.
Identifier: PW:0001720
Parent terms: is a ACE inhibitor pharmacodynamics pathway; is a lisinopril drug pathway
